RNA biosynthesis > RNA polymerase II-dependent transcription > transcription co-activation > MEDIATOR complex > tail module
Eragrostis curvula, MapMan bin assignment (PLAZA 5.0)

Identifier: 15.3.4.4.3
Parent bin: RNA biosynthesis > RNA polymerase II-dependent transcription > transcription co-activation > MEDIATOR complex
Child terms with annotated genes: RNA biosynthesis > RNA polymerase II-dependent transcription > transcription co-activation > MEDIATOR complex > tail module > component MED2/MED29/MED32 (5); RNA biosynthesis > RNA polymerase II-dependent transcription > transcription co-activation > MEDIATOR complex > tail module > component MED3/MED27 (1); RNA biosynthesis > RNA polymerase II-dependent transcription > transcription co-activation > MEDIATOR complex > tail module > component MED5/MED24/MED33 (4); RNA biosynthesis > RNA polymerase II-dependent transcription > transcription co-activation > MEDIATOR complex > tail module > component MED14 (3); RNA biosynthesis > RNA polymerase II-dependent transcription > transcription co-activation > MEDIATOR complex > tail module > component MED15 (7); RNA biosynthesis > RNA polymerase II-dependent transcription > transcription co-activation > MEDIATOR complex > tail module > component MED16 (1); RNA biosynthesis > RNA polymerase II-dependent transcription > transcription co-activation > MEDIATOR complex > tail module > component MED23 (1)

RNA biosynthesis > RNA polymerase II-dependent transcription > transcription co-activation > MEDIATOR complex > tail module > component MED2/MED29/MED32 (5):
EJB05_09978, EJB05_09986, EJB05_09987, EJB05_23737, EJB05_12542

RNA biosynthesis > RNA polymerase II-dependent transcription > transcription co-activation > MEDIATOR complex > tail module > component MED3/MED27 (1):
EJB05_32265

RNA biosynthesis > RNA polymerase II-dependent transcription > transcription co-activation > MEDIATOR complex > tail module > component MED5/MED24/MED33 (4):
EJB05_10524, EJB05_13494, EJB05_53380, EJB05_34815

RNA biosynthesis > RNA polymerase II-dependent transcription > transcription co-activation > MEDIATOR complex > tail module > component MED14 (3):
EJB05_49805, EJB05_44715, EJB05_49828

RNA biosynthesis > RNA polymerase II-dependent transcription > transcription co-activation > MEDIATOR complex > tail module > component MED15 (7):
EJB05_47038, EJB05_47041, EJB05_47043, EJB05_47572, EJB05_54858, EJB05_54859, EJB05_54861

RNA biosynthesis > RNA polymerase II-dependent transcription > transcription co-activation > MEDIATOR complex > tail module > component MED16 (1):
EJB05_23867

RNA biosynthesis > RNA polymerase II-dependent transcription > transcription co-activation > MEDIATOR complex > tail module > component MED23 (1):
EJB05_19893
